Dimethylallyl diphosphate biosynthesis in Methylobacterium mesophilicum SR1.6/6

Class: Isoprenoid biosynthesis. Proteins placed by automatic annotation (unreviewed entries).

Sub-pathway: dimethylallyl diphosphate from (2E)-4-hydroxy-3-methylbutenyl diphosphate
Step 1 of 1: 4-hydroxy-3-methylbut-2-enyl diphosphate reductase (EC 1.17.7.4). Genes: ispH (MMSR116_05525, A0A6B9FHD1)
  isopentenyl diphosphate + 2 oxidized [2Fe-2S]-[ferredoxin] + H2O = (2E)-4-hydroxy-3-methylbut-2-enyl diphosphate + 2 reduced [2Fe-2S]-[ferredoxin] + 2 H(+) [RHEA:24488]
  dimethylallyl diphosphate + 2 oxidized [2Fe-2S]-[ferredoxin] + H2O = (2E)-4-hydroxy-3-methylbut-2-enyl diphosphate + 2 reduced [2Fe-2S]-[ferredoxin] + 2 H(+) [RHEA:24825]
